Alanine and Aspartate Metabolism in Smaragdicoccus niigatensis DSM 44881 NBRC 103563
Subsystem of EMBL GEMs Smaragdicoccus niigatensis DSM 44881 NBRC 103563, a genome-scale metabolic model of Smaragdicoccus niigatensis DSM 44881 NBRC 103563. It holds 6 reactions and 11 genes.
The model file names no subsystems; reactions are grouped by the subsystem or pathway that their identifiers have in BiGG, VMH, KEGG or MetaCyc, so a group may be only a fragment of its pathway.

- L-Alanine ⇌ D-Alanine in the cytosol. Alanine racemase (EC 5.1.1.1), encoded by WP_018163459.1.
- 2-Oxoglutarate + L-Alanine ⇌ L-Glutamate + Pyruvate in the cytosol. L-alanine transaminase (EC 2.6.1.2), encoded by WP_018159791.1 or WP_026306234.1.
- 2-Oxoglutarate + L-Aspartate ⇌ L-Glutamate + Oxaloacetate in the cytosol. Aspartate transaminase (EC 2.6.1.1), encoded by WP_018159110.1 or WP_018162179.1 or WP_026306350.1.
- L-Asparagine + H2O → L-Aspartate + Ammonium in the cytosol. L-asparaginase (EC 3.5.1.38), encoded by WP_018160924.1.
- L-Aspartate + ATP + L-Glutamine + H2O → AMP + L-Asparagine + L-Glutamate + H+ + Diphosphate in the cytosol. Asparagine synthase (glutamine-hydrolysing) (EC 6.3.5.4), encoded by WP_018158962.1 or WP_018163046.1 or WP_026306463.1.
- L-Aspartate + H2O + O2 → Hydrogen peroxide + Ammonium + Oxaloacetate in the cytosol. L-aspartate oxidase (EC 1.4.3.2), encoded by WP_018159506.1.

Genes: WP_018163459.1, WP_018159791.1, WP_026306234.1, WP_018160924.1, WP_018158962.1, WP_018163046.1, WP_026306463.1, WP_018159506.1, WP_018159110.1, WP_018162179.1, WP_026306350.1